Organism: Medicago truncatula
Source: MapMan bin assignment (PLAZA 5.0)

Genes assigned to this bin (2):
- Medtr2g043230
- Medtr4g124910

MapMan bin: Photosynthesis > calvin cycle > ribulose-1,5-bisphosphat carboxylase/oxygenase (RuBisCo) activity > RuBisCo assembly > auxiliary co-chaperone (CPN20)
Identifier: 1.2.1.2.2
Parent bin: Photosynthesis > calvin cycle > ribulose-1,5-bisphosphat carboxylase/oxygenase (RuBisCo) activity > RuBisCo assembly
